MapMan bin: Phytohormone action > auxin > biosynthesis > indole-3-acetamide (IAM) pathway
Species: Setaria viridis
Database: MapMan bin assignment (PLAZA 5.0)
Identifier: 11.2.1.2
Parent bin: Phytohormone action > auxin > biosynthesis
Child terms with annotated genes: Phytohormone action > auxin > biosynthesis > indole-3-acetamide (IAM) pathway > indole-3-acetamide hydrolase (2)

Phytohormone action > auxin > biosynthesis > indole-3-acetamide (IAM) pathway > indole-3-acetamide hydrolase (2):
- LOC117856656 (amidase 1)
- LOC117856658 (amidase 1)
